A KEGG organism pathway
Organism: Clostridium gelidum (Prokaryotes > Bacteria > Clostridia > Clostridium)
Genes are placed on KEGG's reference pathway by orthology. The organism may not use every step.

Reaction sequence 1 (genes listed for only part of it):
(1) Ascorbate => L-Ascorbate 6-phosphate. Protein N(pi)-phospho-L-histidine + Ascorbate <=> Protein histidine + L-Ascorbate 6-phosphate (R07671, EC 2.7.1.194). Catalysed by ascorbate PTS system EIIA or EIIAB component: psyc5s11_02660, psyc5s11_03670; ascorbate PTS system EIIB component: psyc5s11_02670, psyc5s11_03690; ascorbate PTS system EIIC component: psyc5s11_02680, psyc5s11_03680.
(2) L-Ascorbate 6-phosphate => 3-Dehydro-L-gulonate 6-phosphate. L-Ascorbate 6-phosphate + H2O <=> 3-Dehydro-L-gulonate 6-phosphate (R07677, EC 3.1.1.-). Catalysed by L-ascorbate 6-phosphate lactonase: psyc5s11_03660.
(3) 3-Dehydro-L-gulonate 6-phosphate => L-Xylulose 5-phosphate. Reaction R07125. No gene is listed for this step.
(4) L-Xylulose 5-phosphate => L-Ribulose 5-phosphate. L-Ribulose 5-phosphate <=> L-Xylulose 5-phosphate (R03244, EC 5.1.3.22). Catalysed by L-ribulose-5-phosphate 3-epimerase: psyc5s11_03720.
(5) L-Ribulose 5-phosphate <=> D-Xylulose 5-phosphate (R05850, EC 5.1.3.4). Catalysed by L-ribulose-5-phosphate 4-epimerase: araD (psyc5s11_03710), ulaF (psyc5s11_48600).

Further reactions:
* D-Glucuronolactone <=> D-Glucarate. D-Glucuronolactone + NAD+ + 2 H2O <=> D-Glucarate + NADH + H+ (R02957, EC 1.2.1.3). Catalysed by aldehyde dehydrogenase (NAD+): aldH (psyc5s11_42600).
* D-Glucarate <=> 5-Dehydro-4-deoxy-D-glucarate. D-Glucarate <=> 5-Dehydro-4-deoxy-D-glucarate + H2O (R02752, EC 4.2.1.40). Catalysed by glucarate dehydratase: gudD (psyc5s11_09880), psyc5s11_10050.
* 2,5-Dioxopentanoate <=> 2-Oxoglutarate. 2,5-Dioxopentanoate + NADP+ + H2O <=> 2-Oxoglutarate + NADPH + H+ (R00264, EC 1.2.1.3). Catalysed by aldehyde dehydrogenase (NAD+): aldH.
* D-Glucarate <=> 2-Dehydro-3-deoxy-D-glucarate. D-Glucarate <=> 2-Dehydro-3-deoxy-D-glucarate + H2O (R08056, EC 4.2.1.40). Catalysed by glucarate dehydratase: gudD, psyc5s11_10050.
* D-Galactarate <=> 5-Dehydro-4-deoxy-D-glucarate. D-Galactarate <=> 5-Dehydro-4-deoxy-D-glucarate + H2O (R05608, EC 4.2.1.42). Catalysed by galactarate dehydratase: garD (psyc5s11_09910).

The pathway described above: Ascorbate and aldarate metabolism - Clostridium gelidum
KEGG pathway cgel00053
Class: Metabolism > Carbohydrate metabolism
